Carbohydrate-active enzymes of one genome, by CAZy family (locus or protein name [GenBank protein]).
Glycoside Hydrolases (GH) in 36 proteins; GlycosylTransferases (GT) in 48 proteins; Polysaccharide Lyases (PL) in 2 proteins; Carbohydrate Esterases (CE) in 3 proteins; Auxiliary Activitys (AA) in 1 proteins; Carbohydrate-Binding Modules (CBM) in 9 proteins

GH1
  ACEY2T_14615 [XYP02880.1]
  ACEY2T_14620 [XYP02881.1]
GH2
  ACEY2T_12615 [XYP02522.1]
GH3
  ACEY2T_09910 (NagZ) [XYP02028.1]
  ACEY2T_11065 (BglX) [XYP02242.1]
GH8
  ACEY2T_16875 [XYP05025.1]
GH13
  ACEY2T_08245 [XYP04862.1]
  ACEY2T_16265 [XYP03182.1]
  ACEY2T_07010 (AmyA) [XYP04640.1]
GH15
  ACEY2T_11100 [XYP02248.1]
GH19
  ACEY2T_14265 (fragment) [XYP02815.1]
  ACEY2T_14285 [XYP02819.1]
GH20
  ACEY2T_15240 [XYP02992.1]
GH23
  ACEY2T_14210 (MltC) [XYP02807.1]
  ACEY2T_03185 (SltY) [XYP04932.1]
  ACEY2T_09645 (EmtA) [XYP01979.1]
  ACEY2T_04795 (MltF) [XYP04240.1]
GH23+CBM50+CBM50
  ACEY2T_12965 (MltD) [XYP02588.1]
GH28
  ACEY2T_06850 [XYP04614.1]
GH32
  ACEY2T_08460 (fragment) [XYP04902.1]
  ACEY2T_09330 [XYP01917.1]
GH37
  ACEY2T_01820 [XYP03698.1]
  ACEY2T_09625 (TreA) [XYP01975.1]
GH43
  ACEY2T_03705 [XYP04041.1]
GH68
  ACEY2T_17290 [XYP03373.1]
GH73
  ACEY2T_04575 (FlgJ) [XYP04200.1]
  ACEY2T_10030 (FlgJ) [XYP02052.1]
GH77
  ACEY2T_16285 (MalQ) [XYP03185.1]
GH102
  ACEY2T_13565 (MltA) [XYP02689.1]
GH103
  ACEY2T_13170 (MltB) [XYP02614.1]
GH186
  ACEY2T_10170 [XYP02079.1]
  ACEY2T_06000 [XYP04460.1]
GHnc
  ACEY2T_13325 [XYP02645.1]
  ACEY2T_14270 [XYP02816.1]
GT2
  ACEY2T_16895 (BcsA) [XYP03298.1]
  ACEY2T_00410 [XYP03457.1]
  ACEY2T_07135 [XYP04960.1]
  ACEY2T_11820 (ArnC) [XYP02372.1]
  ACEY2T_00450 [XYP03465.1]
  ACEY2T_10165 (MdoH) [XYP02078.1]
  ACEY2T_12450 [XYP02492.1]
  ACEY2T_06540 [XYP04559.1]
  ACEY2T_06525 [XYP04556.1]
  ACEY2T_01560 [XYP03653.1]
  ACEY2T_06610 [XYP04573.1]
GT4
  ACEY2T_00460 [XYP03467.1]
  ACEY2T_06535 [XYP04558.1]
  ACEY2T_06555 [XYP04562.1]
  ACEY2T_00425 [XYP03460.1]
  ACEY2T_06615 [XYP04574.1]
  ACEY2T_00430 [XYP03461.1]
GT5
  ACEY2T_16330 (GlgA) [XYP03194.1]
GT8
  ACEY2T_06855 [XYP04615.1]
GT9
  ACEY2T_00465 (RfaC) [XYP03468.1]
  ACEY2T_00420 [XYP03459.1]
  ACEY2T_00445 [XYP03464.1]
  ACEY2T_00435 (RfaQ) [XYP03462.1]
  ACEY2T_00470 (RfaF) [XYP03469.1]
GT19
  ACEY2T_04140 (LpxB) [XYP04121.1]
GT20
  ACEY2T_07180 (OtsA) [XYP04668.1]
  ACEY2T_06020 [XYP04464.1]
GT26
  ACEY2T_00920 (WecG) [XYP03553.1]
GT28
  ACEY2T_03500 (MurG) [XYP04001.1]
GT30
  ACEY2T_00415 (WaaA) [XYP03458.1]
GT35
  ACEY2T_16325 (GlgP) [XYP03193.1]
  ACEY2T_16290 (MalP) [XYP03186.1]
GT41
  ACEY2T_04475 [XYP04180.1]
GT51
  ACEY2T_03965 (MrcB) [XYP04089.1]
  ACEY2T_15510 (MtgA) [XYP03042.1]
  ACEY2T_16215 (MrcA) [XYP03172.1]
GT56
  ACEY2T_00910 [XYP03551.1]
GT81
  ACEY2T_09885 [XYP02023.1]
GT83
  ACEY2T_11805 (ArnT) [XYP02369.1]
GT107+GT107
  ACEY2T_04630 [XYP04211.1]
GT111+GT8
  ACEY2T_06600 [XYP04571.1]
GT119
  ACEY2T_03495 (FtsW) [XYP04000.1]
  ACEY2T_11685 (MrdB) [XYP02347.1]
GT120
  ACEY2T_00915 (WzyE) [XYP03552.1]
GT121
  ACEY2T_00455 [XYP03466.1]
GT122
  ACEY2T_06530 [XYP04557.1]
GTnc
  ACEY2T_11050 [XYP02239.1]
PL1
  ACEY2T_13855 [XYP02740.1]
PL3
  ACEY2T_14320 [XYP02825.1]
CE4
  ACEY2T_12920 (PuuE) [XYP02581.1]
CE9
  ACEY2T_11545 (NagA) [XYP02325.1]
CE11
  ACEY2T_03530 (LpxC) [XYP04007.1]
AA10+CBM73
  ACEY2T_03555 (GbpA) [XYP04012.1]
CBM5
  ACEY2T_06305 [XYP04516.1]
CBM48+GH13
  ACEY2T_16340 (GlgX) [XYP03196.1]
  ACEY2T_16345 (GlgB) [XYP03197.1]
CBM50
  ACEY2T_12415 (LysM) [XYP02485.1]
  ACEY2T_07355 (MepM) [XYP04700.1]
  ACEY2T_13345 (NlpD) [XYP05006.1]
CBM50+CBM50
  ACEY2T_02255 (AmiB) [XYP04927.1]

The entry described above is Erwinia amylovora PQEA-A-170615.